L-proline biosynthesis I

Organism: Brassica rapa ssp. Pekinensis
Source: ChinesecabbageCyc enzyme list, placed on PMN pathways by enzyme name (computationally predicted pathway/genome database)

Identifier: PROSYN-PWY
Pathway class: L-proline Biosynthesis
Linked pathways: L-glutamate -> L-glutamate Biosynthesis
Evidence in the reference record: experimental

Steps:
1. L-glutamate + ATP => γ-L-glutamyl 5-phosphate + ADP (EC 2.7.2.11; GLUTKIN-RXN)
   enzyme: glutamate 5-kinase, encoded by BRAA03G021010.3.5C, BRAA04G004810.3.5C, BRAA09G048300.3.5C, BRAA04G029140.3.5C, BRAA05G006190.3.5C
2. γ-L-glutamyl 5-phosphate + NADPH + H+ => L-glutamate 5-semialdehyde + phosphate + NADP+ (EC 1.2.1.41; GLUTSEMIALDEHYDROG-RXN)
   enzyme: glutamate-5-semialdehyde dehydrogenase, encoded by BRAA03G021010.3.5C, BRAA04G004810.3.5C, BRAA09G048300.3.5C, BRAA04G029140.3.5C, BRAA05G006190.3.5C
3. L-glutamate 5-semialdehyde <=> H+ + H2O + (S)-1-pyrroline-5-carboxylate (SPONTPRO-RXN; spontaneous)
4. (S)-1-pyrroline-5-carboxylate + NAD(P)H + 2 H+ => L-proline + NAD(P)+ (EC 1.5.1.2; PYRROLINECARBREDUCT-RXN)
   enzyme: pyrroline-5-carboxylate reductase, encoded by BRAA03G006560.3.5C, BRAA10G024480.3.5C

Genes (7): BRAA03G021010.3.5C, BRAA04G004810.3.5C, BRAA09G048300.3.5C, BRAA04G029140.3.5C, BRAA05G006190.3.5C, BRAA03G006560.3.5C, BRAA10G024480.3.5C
